DTTP biosynthesis in Bisgaardia hudsonensis

Class: Pyrimidine metabolism. Proteins placed by automatic annotation (unreviewed entries).

Member: thymidylate synthase (EC 2.1.1.45). Genes: thyA (EV697_10394, A0A4R2N0A7)
  dUMP + (6R)-5,10-methylene-5,6,7,8-tetrahydrofolate = 7,8-dihydrofolate + dTMP [RHEA:12104]
